EIF5A hypusination in Amniculicola lignicola CBS 123094

Class: Protein modification. Proteins placed by automatic annotation (unreviewed entries).

Member: deoxyhypusine monooxygenase (EC 1.14.99.29). Genes: LIA1 (P154DRAFT_527067, A0A6A5W9X4)
  [eIF5A protein]-deoxyhypusine + AH2 + O2 = [eIF5A protein]-hypusine + A + H2O [RHEA:14101]
